Organism: Solanum pennellii
Source: PlantRegMap (part 5 of 6)
Method: promoter scan with the factor's binding motif, no further support

Genes with the motif in their promoter, continued:
Sopen08g014380, Sopen08g014390, Sopen08g014440, Sopen08g014450, Sopen08g014520, Sopen08g014530, Sopen08g014690, Sopen08g014720, Sopen08g014730, Sopen08g014740, Sopen08g014750, Sopen08g014760, Sopen08g014850, Sopen08g014920, Sopen08g014950, Sopen08g014980, Sopen08g014990, Sopen08g015100, Sopen08g015160, Sopen08g015360, Sopen08g015480, Sopen08g015490, Sopen08g015680, Sopen08g015710, Sopen08g015750,
Sopen08g015790, Sopen08g015810, Sopen08g015840, Sopen08g015960, Sopen08g015980, Sopen08g016000, Sopen08g016040, Sopen08g016060, Sopen08g016210, Sopen08g016230, Sopen08g016270, Sopen08g016280, Sopen08g016290, Sopen08g016370, Sopen08g016440, Sopen08g016500, Sopen08g016510, Sopen08g016580, Sopen08g016600, Sopen08g016610, Sopen08g016700, Sopen08g016720, Sopen08g016790, Sopen08g016820, Sopen08g016890,
Sopen08g016940, Sopen08g016990, Sopen08g017040, Sopen08g017080, Sopen08g017090, Sopen08g017100, Sopen08g017120, Sopen08g017260, Sopen08g017270, Sopen08g017300, Sopen08g017410, Sopen08g017430, Sopen08g017440, Sopen08g017530, Sopen08g017580, Sopen08g017630, Sopen08g017650, Sopen08g017660, Sopen08g017750, Sopen08g017790, Sopen08g017810, Sopen08g017820, Sopen08g017830, Sopen08g017870, Sopen08g017880,
Sopen08g017900, Sopen08g017940, Sopen08g017950, Sopen08g017980, Sopen08g017990, Sopen08g018050, Sopen08g018080, Sopen08g018130, Sopen08g018160, Sopen08g018190, Sopen08g018200, Sopen08g018220, Sopen08g018230, Sopen08g018350, Sopen08g018370, Sopen08g018390, Sopen08g018430, Sopen08g018460, Sopen08g018500, Sopen08g018540, Sopen08g018610, Sopen08g018700, Sopen08g018730, Sopen08g018740, Sopen08g018750,
Sopen08g018850, Sopen08g018860, Sopen08g018900, Sopen08g018930, Sopen08g019030, Sopen08g019040, Sopen08g019060, Sopen08g019140, Sopen08g019240, Sopen08g019300, Sopen08g019340, Sopen08g019410, Sopen08g019450, Sopen08g019460, Sopen08g019520, Sopen08g019550, Sopen08g019600, Sopen08g019660, Sopen08g019690, Sopen08g019700, Sopen08g019710, Sopen08g019780, Sopen08g019790, Sopen08g020010, Sopen08g020040,
Sopen08g020050, Sopen08g020070, Sopen08g020080, Sopen08g020100, Sopen08g020180, Sopen08g020220, Sopen08g020230, Sopen08g020280, Sopen08g020290, Sopen08g020310, Sopen08g020320, Sopen08g020330, Sopen08g020350, Sopen08g020380, Sopen08g020410, Sopen08g020480, Sopen08g020500, Sopen08g020560, Sopen08g020590, Sopen08g020650, Sopen08g020680, Sopen08g020710, Sopen08g020790, Sopen08g020840, Sopen08g020910,
Sopen08g020930, Sopen08g020940, Sopen08g020960, Sopen08g020990, Sopen08g021000, Sopen08g021030, Sopen08g021040, Sopen08g021060, Sopen08g021080, Sopen08g021150, Sopen08g021160, Sopen08g021170, Sopen08g021190, Sopen08g021280, Sopen08g021290, Sopen08g021310, Sopen08g021330, Sopen08g021340, Sopen08g021370, Sopen08g021390, Sopen08g021400, Sopen08g021410, Sopen08g021420, Sopen08g021430, Sopen08g021450,
Sopen08g021500, Sopen08g021540, Sopen08g021550, Sopen08g021600, Sopen08g021650, Sopen08g021660, Sopen08g021680, Sopen08g021690, Sopen08g021720, Sopen08g021750, Sopen08g021870, Sopen08g021890, Sopen08g021900, Sopen08g021910, Sopen08g021920, Sopen08g021960, Sopen08g021970, Sopen08g022020, Sopen08g022030, Sopen08g022110, Sopen08g022150, Sopen08g022210, Sopen08g022310, Sopen08g022360, Sopen08g022430,
Sopen08g022540, Sopen08g022560, Sopen08g022580, Sopen08g022620, Sopen08g022630, Sopen08g022700, Sopen08g022720, Sopen08g022850, Sopen08g022860, Sopen08g022890, Sopen08g022910, Sopen08g022930, Sopen08g023020, Sopen08g023050, Sopen08g023110, Sopen08g023120, Sopen08g023150, Sopen08g023170, Sopen08g023270, Sopen08g023330, Sopen08g023360, Sopen08g023370, Sopen08g023380, Sopen08g023390, Sopen08g023540,
Sopen08g023550, Sopen08g023640, Sopen08g023670, Sopen08g023750, Sopen08g023760, Sopen08g023860, Sopen08g023870, Sopen08g023880, Sopen08g023890, Sopen08g023900, Sopen08g023910, Sopen08g024000, Sopen08g024020, Sopen08g024050, Sopen08g024060, Sopen08g024100, Sopen08g024140, Sopen08g024200, Sopen08g024240, Sopen08g024250, Sopen08g024320, Sopen08g024370, Sopen08g024400, Sopen08g024470, Sopen08g024510,
Sopen08g024520, Sopen08g024530, Sopen08g024630, Sopen08g024670, Sopen08g024680, Sopen08g024690, Sopen08g024700, Sopen08g024710, Sopen08g024730, Sopen08g024750, Sopen08g024770, Sopen08g024780, Sopen08g024830, Sopen08g024860, Sopen08g024870, Sopen08g024890, Sopen08g024930, Sopen08g024950, Sopen08g024970, Sopen08g025000, Sopen08g025010, Sopen08g025040, Sopen08g025050, Sopen08g025080, Sopen08g025150,
Sopen08g025170, Sopen08g025200, Sopen08g025210, Sopen08g025300, Sopen08g025360, Sopen08g025370, Sopen08g025380, Sopen08g025410, Sopen08g025430, Sopen08g025500, Sopen08g025530, Sopen08g025540, Sopen08g025590, Sopen08g025600, Sopen08g025640, Sopen08g025680, Sopen08g025710, Sopen08g025740, Sopen08g025760, Sopen08g025810, Sopen08g025820, Sopen08g025880, Sopen08g025890, Sopen08g026020, Sopen08g026050,
Sopen08g026060, Sopen08g026080, Sopen08g026110, Sopen08g026130, Sopen08g026150, Sopen08g026200, Sopen08g026240, Sopen08g026470, Sopen08g026490, Sopen08g026500, Sopen08g026570, Sopen08g026590, Sopen08g026610, Sopen08g026620, Sopen08g026640, Sopen08g026760, Sopen08g026770, Sopen08g026800, Sopen08g026820, Sopen08g026840, Sopen08g026850, Sopen08g026880, Sopen08g026900, Sopen08g026940, Sopen08g026970,
Sopen08g027010, Sopen08g027020, Sopen08g027030, Sopen08g027040, Sopen08g027080, Sopen08g027090, Sopen08g027110, Sopen08g027160, Sopen08g027220, Sopen08g027270, Sopen08g027280, Sopen08g027340, Sopen08g027440, Sopen08g027450, Sopen08g027480, Sopen08g027490, Sopen08g027500, Sopen08g027510, Sopen08g027520, Sopen08g027550, Sopen08g027570, Sopen08g027580, Sopen08g027600, Sopen08g027630, Sopen08g027650,
Sopen08g027670, Sopen08g027750, Sopen08g027820, Sopen08g027830, Sopen08g027850, Sopen08g027910, Sopen08g027950, Sopen08g027990, Sopen08g028010, Sopen08g028050, Sopen08g028080, Sopen08g028110, Sopen08g028160, Sopen08g028230, Sopen08g028260, Sopen08g028280, Sopen08g028410, Sopen08g028430, Sopen08g028440, Sopen08g028510, Sopen08g028520, Sopen08g028560, Sopen08g028590, Sopen08g028650, Sopen08g028710,
Sopen08g028730, Sopen08g028770, Sopen08g028790, Sopen08g028820, Sopen08g028830, Sopen08g028840, Sopen08g028850, Sopen08g028860, Sopen08g028900, Sopen08g028910, Sopen08g028930, Sopen08g028950, Sopen08g028960, Sopen08g029020, Sopen08g029030, Sopen08g029040, Sopen08g029080, Sopen08g029100, Sopen08g029110, Sopen08g029170, Sopen08g029180, Sopen08g029210, Sopen08g029220, Sopen08g029240, Sopen08g029270,
Sopen08g029300, Sopen08g029320, Sopen08g029350, Sopen08g029380, Sopen08g029390, Sopen08g029490, Sopen08g029500, Sopen08g029530, Sopen08g029560, Sopen08g029580, Sopen08g029600, Sopen08g029630, Sopen08g029640, Sopen08g029650, Sopen08g029670, Sopen08g029690, Sopen08g029730, Sopen08g029780, Sopen08g029830, Sopen08g029890, Sopen08g030060, Sopen08g030070, Sopen08g030080, Sopen08g030100, Sopen08g030110,
Sopen08g030190, Sopen08g030210, Sopen08g030220, Sopen08g030250, Sopen08g030270, Sopen08g030290, Sopen08g030310, Sopen08g030390, Sopen08g030430, Sopen08g030450, Sopen08g030460, Sopen08g030470, Sopen08g030500, Sopen08g030540, Sopen08g030570, Sopen08g030630, Sopen08g030670, Sopen08g030680, Sopen08g030700, Sopen08g030760, Sopen08g030780, Sopen08g030820, Sopen08g030860, Sopen08g030900, Sopen08g030910,
Sopen08g030980, Sopen08g031070, Sopen08g031100, Sopen08g031130, Sopen08g031140, Sopen08g031230, Sopen08g031300, Sopen08g031310, Sopen08g031360, Sopen08g031370, Sopen08g031390, Sopen08g031420, Sopen08g031430, Sopen08g031450, Sopen08g031460, Sopen08g031470, Sopen08g031510, Sopen08g031560, Sopen08g031590, Sopen09g001030, Sopen09g001040, Sopen09g001050, Sopen09g001100, Sopen09g001110, Sopen09g001120,
Sopen09g001130, Sopen09g001230, Sopen09g001260, Sopen09g001280, Sopen09g001290, Sopen09g001300, Sopen09g001320, Sopen09g001390, Sopen09g001460, Sopen09g001510, Sopen09g001560, Sopen09g001580, Sopen09g001610, Sopen09g001620, Sopen09g001760, Sopen09g001810, Sopen09g001890, Sopen09g001920, Sopen09g001940, Sopen09g002070, Sopen09g002080, Sopen09g002100, Sopen09g002110, Sopen09g002120, Sopen09g002130,
Sopen09g002150, Sopen09g002170, Sopen09g002180, Sopen09g002200, Sopen09g002270, Sopen09g002280, Sopen09g002300, Sopen09g002350, Sopen09g002440, Sopen09g002530, Sopen09g002550, Sopen09g002570, Sopen09g002590, Sopen09g002620, Sopen09g002640, Sopen09g002650, Sopen09g002660, Sopen09g002690, Sopen09g002750, Sopen09g002760, Sopen09g002780, Sopen09g002790, Sopen09g002820, Sopen09g002870, Sopen09g002900,
Sopen09g002960, Sopen09g003050, Sopen09g003130, Sopen09g003160, Sopen09g003200, Sopen09g003220, Sopen09g003230, Sopen09g003240, Sopen09g003290, Sopen09g003310, Sopen09g003320, Sopen09g003360, Sopen09g003410, Sopen09g003450, Sopen09g003460, Sopen09g003490, Sopen09g003500, Sopen09g003510, Sopen09g003600, Sopen09g003730, Sopen09g003750, Sopen09g003780, Sopen09g003790, Sopen09g003800, Sopen09g003840,
Sopen09g003860, Sopen09g003880, Sopen09g003900, Sopen09g003920, Sopen09g003940, Sopen09g003960, Sopen09g003970, Sopen09g004020, Sopen09g004040, Sopen09g004100, Sopen09g004120, Sopen09g004220, Sopen09g004280, Sopen09g004350, Sopen09g004360, Sopen09g004370, Sopen09g004400, Sopen09g004420, Sopen09g004450, Sopen09g004460, Sopen09g004500, Sopen09g004510, Sopen09g004520, Sopen09g004530, Sopen09g004600,
Sopen09g004630, Sopen09g004640, Sopen09g004720, Sopen09g004830, Sopen09g004960, Sopen09g004990, Sopen09g005000, Sopen09g005060, Sopen09g005070, Sopen09g005100, Sopen09g005120, Sopen09g005130, Sopen09g005140, Sopen09g005160, Sopen09g005240, Sopen09g005280, Sopen09g005340, Sopen09g005350, Sopen09g005370, Sopen09g005390, Sopen09g005430, Sopen09g005500, Sopen09g005570, Sopen09g005600, Sopen09g005620,
Sopen09g005640, Sopen09g005660, Sopen09g005860, Sopen09g005900, Sopen09g005920, Sopen09g006010, Sopen09g006030, Sopen09g006070, Sopen09g006100, Sopen09g006110, Sopen09g006140, Sopen09g006150, Sopen09g006170, Sopen09g006200, Sopen09g006220, Sopen09g006270, Sopen09g006280, Sopen09g006300, Sopen09g006470, Sopen09g006490, Sopen09g006500, Sopen09g006510, Sopen09g006540, Sopen09g006560, Sopen09g006570,
Sopen09g006590, Sopen09g006610, Sopen09g006680, Sopen09g006690, Sopen09g006740, Sopen09g006800, Sopen09g006920, Sopen09g006950, Sopen09g007000, Sopen09g007030, Sopen09g007040, Sopen09g007080, Sopen09g007150, Sopen09g007180, Sopen09g007200, Sopen09g007220, Sopen09g007240, Sopen09g007250, Sopen09g007270, Sopen09g007280, Sopen09g007290, Sopen09g007300, Sopen09g007330, Sopen09g007340, Sopen09g007390,
Sopen09g007420, Sopen09g007440, Sopen09g007460, Sopen09g007480, Sopen09g007550, Sopen09g007600, Sopen09g007620, Sopen09g007660, Sopen09g007670, Sopen09g007730, Sopen09g007760, Sopen09g007770, Sopen09g007790, Sopen09g007930, Sopen09g008000, Sopen09g008020, Sopen09g008050, Sopen09g008430, Sopen09g008570, Sopen09g008620, Sopen09g008630, Sopen09g008640, Sopen09g008700, Sopen09g008820, Sopen09g008870,
Sopen09g008950, Sopen09g009070, Sopen09g009090, Sopen09g009250, Sopen09g009280, Sopen09g009310, Sopen09g009350, Sopen09g009380, Sopen09g009590, Sopen09g009630, Sopen09g009660, Sopen09g009670, Sopen09g009810, Sopen09g009830, Sopen09g009880, Sopen09g010260, Sopen09g010530, Sopen09g010540, Sopen09g010560, Sopen09g010620, Sopen09g010660, Sopen09g010800, Sopen09g010830, Sopen09g010860, Sopen09g010970,
Sopen09g010980, Sopen09g011000, Sopen09g011020, Sopen09g011120, Sopen09g011130, Sopen09g011140, Sopen09g011230, Sopen09g011310, Sopen09g011320, Sopen09g011350, Sopen09g011360, Sopen09g011390, Sopen09g011440, Sopen09g011480, Sopen09g011560, Sopen09g011650, Sopen09g011690, Sopen09g011980, Sopen09g012100, Sopen09g012200, Sopen09g012230, Sopen09g012290, Sopen09g012350, Sopen09g012380, Sopen09g012400,
Sopen09g012440, Sopen09g012500, Sopen09g012510, Sopen09g012590, Sopen09g012640, Sopen09g012680, Sopen09g012690, Sopen09g012710, Sopen09g012960, Sopen09g012980, Sopen09g012990, Sopen09g013000, Sopen09g013020, Sopen09g013030, Sopen09g013040, Sopen09g013050, Sopen09g013450, Sopen09g013470, Sopen09g013510, Sopen09g013620, Sopen09g013690, Sopen09g013730, Sopen09g013740, Sopen09g013750, Sopen09g013790,
Sopen09g013850, Sopen09g013890, Sopen09g014000, Sopen09g014010, Sopen09g014050, Sopen09g014110, Sopen09g014130, Sopen09g014230, Sopen09g014280, Sopen09g014500, Sopen09g014580, Sopen09g014630, Sopen09g014680, Sopen09g014690, Sopen09g014700, Sopen09g014770, Sopen09g014940, Sopen09g014950, Sopen09g015000, Sopen09g015230, Sopen09g015370, Sopen09g015400, Sopen09g015460, Sopen09g015470, Sopen09g015510,
Sopen09g015570, Sopen09g015710, Sopen09g015730, Sopen09g015850, Sopen09g015860, Sopen09g015900, Sopen09g015980, Sopen09g016050, Sopen09g016190, Sopen09g016440, Sopen09g016950, Sopen09g017010, Sopen09g017170, Sopen09g017270, Sopen09g017310, Sopen09g017440, Sopen09g017500, Sopen09g017530, Sopen09g017560, Sopen09g017620, Sopen09g017690, Sopen09g017720, Sopen09g017780, Sopen09g017850, Sopen09g017890,
Sopen09g017910, Sopen09g017920, Sopen09g017930, Sopen09g017960, Sopen09g018010, Sopen09g018020, Sopen09g018050, Sopen09g018090, Sopen09g018120, Sopen09g018130, Sopen09g018300, Sopen09g018400, Sopen09g018450, Sopen09g018460, Sopen09g018520, Sopen09g018580, Sopen09g018710, Sopen09g018890, Sopen09g018970, Sopen09g019190, Sopen09g019260, Sopen09g019280, Sopen09g019300, Sopen09g019310, Sopen09g019320,
Sopen09g019350, Sopen09g019380, Sopen09g019400, Sopen09g019410, Sopen09g019470, Sopen09g019780, Sopen09g019790, Sopen09g019910, Sopen09g019930, Sopen09g019940, Sopen09g019960, Sopen09g020090, Sopen09g020110, Sopen09g020120, Sopen09g020230, Sopen09g020270, Sopen09g020340, Sopen09g020390, Sopen09g020460, Sopen09g020500, Sopen09g020580, Sopen09g020630, Sopen09g020680, Sopen09g020720, Sopen09g020810,
Sopen09g020840, Sopen09g020860, Sopen09g020880, Sopen09g020980, Sopen09g021000, Sopen09g021070, Sopen09g021090, Sopen09g021100, Sopen09g021140, Sopen09g021150, Sopen09g021180, Sopen09g021190, Sopen09g021260, Sopen09g021650, Sopen09g021680, Sopen09g021700, Sopen09g021710, Sopen09g021730, Sopen09g021740, Sopen09g021750, Sopen09g021770, Sopen09g021780, Sopen09g021810, Sopen09g021870, Sopen09g022030,
Sopen09g022180, Sopen09g022200, Sopen09g022230, Sopen09g022310, Sopen09g022420, Sopen09g022500, Sopen09g022550, Sopen09g022580, Sopen09g022590, Sopen09g022620, Sopen09g022640, Sopen09g022700, Sopen09g022710, Sopen09g022800, Sopen09g022820, Sopen09g022830, Sopen09g022860, Sopen09g022900, Sopen09g022910, Sopen09g022920, Sopen09g023020, Sopen09g023070, Sopen09g023110, Sopen09g023130, Sopen09g023180,
Sopen09g023230, Sopen09g023350, Sopen09g023540, Sopen09g023550, Sopen09g023710, Sopen09g023740, Sopen09g023780, Sopen09g023820, Sopen09g023830, Sopen09g023930, Sopen09g023970, Sopen09g023980, Sopen09g024030, Sopen09g024090, Sopen09g024160, Sopen09g024190, Sopen09g024210, Sopen09g024260, Sopen09g024330, Sopen09g024360, Sopen09g024380, Sopen09g024420, Sopen09g024430, Sopen09g024460, Sopen09g024480,
Sopen09g024490, Sopen09g024520, Sopen09g024540, Sopen09g024570, Sopen09g024590, Sopen09g024620, Sopen09g024630, Sopen09g024640, Sopen09g024660, Sopen09g024720, Sopen09g024750, Sopen09g024800, Sopen09g024810, Sopen09g024840, Sopen09g024860, Sopen09g024880, Sopen09g024910, Sopen09g024920, Sopen09g024930, Sopen09g024960, Sopen09g025010, Sopen09g025020, Sopen09g025090, Sopen09g025120, Sopen09g025200,
Sopen09g025240, Sopen09g025260, Sopen09g025350, Sopen09g025360, Sopen09g025420, Sopen09g025430, Sopen09g025460, Sopen09g025470, Sopen09g025520, Sopen09g025550, Sopen09g025570, Sopen09g025580, Sopen09g025590, Sopen09g025610, Sopen09g025650, Sopen09g025670, Sopen09g025680, Sopen09g025720, Sopen09g025800, Sopen09g025820, Sopen09g025880, Sopen09g025960, Sopen09g026050, Sopen09g026070, Sopen09g026100,
Sopen09g026120, Sopen09g026130, Sopen09g026250, Sopen09g026260, Sopen09g026330, Sopen09g026410, Sopen09g026490, Sopen09g026540, Sopen09g026640, Sopen09g026730, Sopen09g026740, Sopen09g026760, Sopen09g026800, Sopen09g026810, Sopen09g026850, Sopen09g026910, Sopen09g026970, Sopen09g027000, Sopen09g027020, Sopen09g027030, Sopen09g027040, Sopen09g027160, Sopen09g027230, Sopen09g027240, Sopen09g027250,
Sopen09g027300, Sopen09g027310, Sopen09g027320, Sopen09g027420, Sopen09g027450, Sopen09g027490, Sopen09g027530, Sopen09g027540, Sopen09g027550, Sopen09g027580, Sopen09g027620, Sopen09g027690, Sopen09g027710, Sopen09g027740, Sopen09g027750, Sopen09g027830, Sopen09g027880, Sopen09g027910, Sopen09g027930, Sopen09g028060, Sopen09g028090, Sopen09g028130, Sopen09g028140, Sopen09g028170, Sopen09g028190,
Sopen09g028240, Sopen09g028300, Sopen09g028400, Sopen09g028430, Sopen09g028480, Sopen09g028500, Sopen09g028520, Sopen09g028530, Sopen09g028540, Sopen09g028600, Sopen09g028640, Sopen09g028650, Sopen09g028670, Sopen09g028690, Sopen09g028700, Sopen09g028720, Sopen09g028790, Sopen09g028820, Sopen09g028880, Sopen09g028900, Sopen09g028910, Sopen09g028920, Sopen09g029070, Sopen09g029130, Sopen09g029140,
Sopen09g029190, Sopen09g029210, Sopen09g029220, Sopen09g029250, Sopen09g029260, Sopen09g029280, Sopen09g029290, Sopen09g029360, Sopen09g029380, Sopen09g029420, Sopen09g029500, Sopen09g029520, Sopen09g029550, Sopen09g029560, Sopen09g029570, Sopen09g029590, Sopen09g029610, Sopen09g029620, Sopen09g029630, Sopen09g029760, Sopen09g029770, Sopen09g029780, Sopen09g029790, Sopen09g029820, Sopen09g029830,
Sopen09g029850, Sopen09g029930, Sopen09g029950, Sopen09g030090, Sopen09g030140, Sopen09g030160, Sopen09g030210, Sopen09g030250, Sopen09g030300, Sopen09g030350, Sopen09g030370, Sopen09g030380, Sopen09g030480, Sopen09g030530, Sopen09g030550, Sopen09g030570, Sopen09g030620, Sopen09g030630, Sopen09g030650, Sopen09g030730, Sopen09g030740, Sopen09g030800, Sopen09g030860, Sopen09g030920, Sopen09g030950,
Sopen09g031000, Sopen09g031030, Sopen09g031060, Sopen09g031070, Sopen09g031190, Sopen09g031210, Sopen09g031220, Sopen09g031240, Sopen09g031250, Sopen09g031290, Sopen09g031330, Sopen09g031340, Sopen09g031350, Sopen09g031360, Sopen09g031380, Sopen09g031440, Sopen09g031450, Sopen09g031470, Sopen09g031500, Sopen09g031520, Sopen09g031540, Sopen09g031550, Sopen09g031570, Sopen09g031600, Sopen09g031630,
Sopen09g031650, Sopen09g031660, Sopen09g031740, Sopen09g031780, Sopen09g031800, Sopen09g031810, Sopen09g031850, Sopen09g031870, Sopen09g031890, Sopen09g031940, Sopen09g031960, Sopen09g031970, Sopen09g032060, Sopen09g032180, Sopen09g032200, Sopen09g032240, Sopen09g032250, Sopen09g032290, Sopen09g032310, Sopen09g032400, Sopen09g032440, Sopen09g032480, Sopen09g032540, Sopen09g032610, Sopen09g032670,
Sopen09g032700, Sopen09g032710, Sopen09g032750, Sopen09g032780, Sopen09g032810, Sopen09g032850, Sopen09g032860, Sopen09g032920, Sopen09g032950, Sopen09g033000, Sopen09g033020, Sopen09g033100, Sopen09g033110, Sopen09g033130, Sopen09g033200, Sopen09g033210, Sopen09g033230, Sopen09g033260, Sopen09g033290, Sopen09g033330, Sopen09g033350, Sopen09g033400, Sopen09g033410, Sopen09g033440, Sopen09g033450,
Sopen09g033470, Sopen09g033490, Sopen09g033500, Sopen09g033580, Sopen09g033600, Sopen09g033610, Sopen09g033670, Sopen09g033700, Sopen09g033730, Sopen09g033900, Sopen09g033960, Sopen09g033990, Sopen09g034060, Sopen09g034080, Sopen09g034120, Sopen09g034150, Sopen09g034220, Sopen09g034250, Sopen09g034260, Sopen09g034310, Sopen09g034340, Sopen09g034360, Sopen09g034460, Sopen09g034480, Sopen09g034530,
Sopen09g034560, Sopen09g034620, Sopen09g034630, Sopen09g034650, Sopen09g034660, Sopen09g034670, Sopen09g034710, Sopen09g034720, Sopen09g034740, Sopen09g034750, Sopen09g034770, Sopen09g034820, Sopen09g034830, Sopen09g034840, Sopen09g034850, Sopen09g034860, Sopen09g034880, Sopen09g034910, Sopen09g034940, Sopen09g034990, Sopen09g035050, Sopen09g035080, Sopen09g035140, Sopen09g035160, Sopen09g035170,
Sopen09g035180, Sopen09g035230, Sopen09g035240, Sopen09g035250, Sopen09g035270, Sopen09g035290, Sopen09g035310, Sopen09g035400, Sopen09g035440, Sopen09g035510, Sopen09g035540, Sopen09g035550, Sopen09g035600, Sopen09g035790, Sopen09g035830, Sopen09g035840, Sopen09g035870, Sopen09g035910, Sopen09g035950, Sopen09g035970, Sopen09g035990, Sopen09g036020, Sopen09g036060, Sopen09g036070, Sopen09g036150,
Sopen09g036180, Sopen09g036220, Sopen09g036280, Sopen09g036290, Sopen09g036420, Sopen09g036440, Sopen09g036450, Sopen09g036490, Sopen10g001010, Sopen10g001040, Sopen10g001170, Sopen10g001190, Sopen10g001200, Sopen10g001210, Sopen10g001270, Sopen10g001280, Sopen10g001320, Sopen10g001330, Sopen10g001340, Sopen10g001490, Sopen10g001510, Sopen10g001620, Sopen10g001630, Sopen10g001700, Sopen10g001740,
Sopen10g001770, Sopen10g001810, Sopen10g001830, Sopen10g001860, Sopen10g001870, Sopen10g001920, Sopen10g001950, Sopen10g001970, Sopen10g002010, Sopen10g002040, Sopen10g002060, Sopen10g002070, Sopen10g002180, Sopen10g002230, Sopen10g002330, Sopen10g002360, Sopen10g002370, Sopen10g002390, Sopen10g002400, Sopen10g002480, Sopen10g002530, Sopen10g002570, Sopen10g002750, Sopen10g002760, Sopen10g002870,
Sopen10g002930, Sopen10g002970, Sopen10g003030, Sopen10g003050, Sopen10g003060, Sopen10g003080, Sopen10g003120, Sopen10g003150, Sopen10g003180, Sopen10g003190, Sopen10g003210, Sopen10g003220, Sopen10g003260, Sopen10g003310, Sopen10g003340, Sopen10g003390, Sopen10g003400, Sopen10g003420, Sopen10g003440, Sopen10g003470, Sopen10g003480, Sopen10g003530, Sopen10g003580, Sopen10g003600, Sopen10g003610,
Sopen10g003620, Sopen10g003680, Sopen10g003710, Sopen10g003760, Sopen10g003800, Sopen10g003820, Sopen10g003860, Sopen10g003890, Sopen10g004010, Sopen10g004090, Sopen10g004110, Sopen10g004120, Sopen10g004130, Sopen10g004190, Sopen10g004200, Sopen10g004210, Sopen10g004220, Sopen10g004230, Sopen10g004250, Sopen10g004310, Sopen10g004380, Sopen10g004460, Sopen10g004490, Sopen10g004510, Sopen10g004530,
Sopen10g004570, Sopen10g004620, Sopen10g004650, Sopen10g004660, Sopen10g004670, Sopen10g004710, Sopen10g004750, Sopen10g004800, Sopen10g004810, Sopen10g004820, Sopen10g004860, Sopen10g004920, Sopen10g004940, Sopen10g004960, Sopen10g004980, Sopen10g004990, Sopen10g005060, Sopen10g005070, Sopen10g005100, Sopen10g005140, Sopen10g005170, Sopen10g005200, Sopen10g005300, Sopen10g005310, Sopen10g005370,
Sopen10g005380, Sopen10g005400, Sopen10g005410, Sopen10g005490, Sopen10g005500, Sopen10g005540, Sopen10g005550, Sopen10g005580, Sopen10g005650, Sopen10g005660, Sopen10g005700, Sopen10g005710, Sopen10g005750, Sopen10g005790, Sopen10g005800, Sopen10g005930, Sopen10g005940, Sopen10g005980, Sopen10g006010, Sopen10g006020, Sopen10g006060, Sopen10g006120, Sopen10g006130, Sopen10g006160, Sopen10g006220,
Sopen10g006260, Sopen10g006360, Sopen10g006400, Sopen10g006420, Sopen10g006480, Sopen10g006490, Sopen10g006510, Sopen10g006520, Sopen10g006580, Sopen10g006610, Sopen10g006630, Sopen10g006670, Sopen10g006800, Sopen10g006820, Sopen10g006960, Sopen10g006990, Sopen10g007060, Sopen10g007070, Sopen10g007100, Sopen10g007190, Sopen10g007300, Sopen10g007330, Sopen10g007360, Sopen10g007400, Sopen10g007450,
Sopen10g007470, Sopen10g007490, Sopen10g007500, Sopen10g007510, Sopen10g007580, Sopen10g007590, Sopen10g007800, Sopen10g007820, Sopen10g007930, Sopen10g007950, Sopen10g007990, Sopen10g008160, Sopen10g008180, Sopen10g008210, Sopen10g008380, Sopen10g008390, Sopen10g008420, Sopen10g008440, Sopen10g008550, Sopen10g008630, Sopen10g008640, Sopen10g008660, Sopen10g008890, Sopen10g008910, Sopen10g008970,
Sopen10g009020, Sopen10g009230, Sopen10g009280, Sopen10g009290, Sopen10g009320, Sopen10g009340, Sopen10g009450, Sopen10g009470, Sopen10g009520, Sopen10g009540, Sopen10g009550, Sopen10g009680, Sopen10g009690, Sopen10g009720, Sopen10g009740, Sopen10g009800, Sopen10g009950, Sopen10g009990, Sopen10g010000, Sopen10g010020, Sopen10g010060, Sopen10g010260, Sopen10g010290, Sopen10g010340, Sopen10g010500,
Sopen10g010610, Sopen10g010640, Sopen10g010660, Sopen10g010680, Sopen10g010710, Sopen10g010740, Sopen10g010760, Sopen10g010800, Sopen10g010910, Sopen10g010990, Sopen10g011170, Sopen10g011270, Sopen10g011330, Sopen10g011380, Sopen10g011420, Sopen10g011520, Sopen10g011550, Sopen10g011560, Sopen10g011610, Sopen10g011660, Sopen10g011670, Sopen10g011860, Sopen10g011960, Sopen10g011990, Sopen10g012030,
Sopen10g012040, Sopen10g012060, Sopen10g012150, Sopen10g012160, Sopen10g012180, Sopen10g012190, Sopen10g012210, Sopen10g012260, Sopen10g012290, Sopen10g012340, Sopen10g012360, Sopen10g012380, Sopen10g012410, Sopen10g012460, Sopen10g012550, Sopen10g012570, Sopen10g012760, Sopen10g012780, Sopen10g012790, Sopen10g012870, Sopen10g012970, Sopen10g012990, Sopen10g013090, Sopen10g013100, Sopen10g013190,
Sopen10g013200, Sopen10g013240, Sopen10g013420, Sopen10g013480, Sopen10g013570, Sopen10g013590, Sopen10g013650, Sopen10g013740, Sopen10g013820, Sopen10g014100, Sopen10g014160, Sopen10g014180, Sopen10g014210, Sopen10g014240, Sopen10g014330, Sopen10g014450, Sopen10g014500, Sopen10g014540, Sopen10g014580, Sopen10g014740, Sopen10g014770, Sopen10g014830, Sopen10g014970, Sopen10g014990, Sopen10g015010,
Sopen10g015080, Sopen10g015120, Sopen10g015220, Sopen10g015350, Sopen10g015360, Sopen10g015440, Sopen10g015570, Sopen10g015580, Sopen10g015640, Sopen10g015650, Sopen10g015740, Sopen10g015830, Sopen10g015860, Sopen10g015870, Sopen10g015880, Sopen10g015890, Sopen10g015930, Sopen10g015940, Sopen10g015990, Sopen10g016040, Sopen10g016190, Sopen10g016390, Sopen10g016560, Sopen10g016570, Sopen10g016650,
Sopen10g016870, Sopen10g016910, Sopen10g016920, Sopen10g016930, Sopen10g016980, Sopen10g017000, Sopen10g017040, Sopen10g017200, Sopen10g017210, Sopen10g017370, Sopen10g017430, Sopen10g017450, Sopen10g017490, Sopen10g017500, Sopen10g017550, Sopen10g017650, Sopen10g017690, Sopen10g017730, Sopen10g017740, Sopen10g017790, Sopen10g017810, Sopen10g017990, Sopen10g018010, Sopen10g018090, Sopen10g018150,
Sopen10g018190, Sopen10g018200, Sopen10g018210, Sopen10g018420, Sopen10g018510, Sopen10g018660, Sopen10g018670, Sopen10g018720, Sopen10g018760, Sopen10g018810, Sopen10g018830, Sopen10g018880, Sopen10g018920, Sopen10g018930, Sopen10g018960, Sopen10g018980, Sopen10g019070, Sopen10g019230, Sopen10g019460, Sopen10g019470, Sopen10g019520, Sopen10g019620, Sopen10g019660, Sopen10g019670, Sopen10g019710,
Sopen10g019720, Sopen10g019730, Sopen10g019810, Sopen10g019880, Sopen10g019890, Sopen10g019900, Sopen10g019930, Sopen10g019960, Sopen10g020040, Sopen10g020090, Sopen10g020110, Sopen10g020150, Sopen10g020390, Sopen10g020400, Sopen10g020580, Sopen10g020640, Sopen10g020660, Sopen10g020730, Sopen10g020750, Sopen10g020770, Sopen10g020780, Sopen10g020820, Sopen10g020830, Sopen10g020840, Sopen10g020870,
Sopen10g020940, Sopen10g020950, Sopen10g020970, Sopen10g020990, Sopen10g021000, Sopen10g021010, Sopen10g021060, Sopen10g021170, Sopen10g021200, Sopen10g021260, Sopen10g021280, Sopen10g021310, Sopen10g021320, Sopen10g021330, Sopen10g021380, Sopen10g021410, Sopen10g021580, Sopen10g021710, Sopen10g021810, Sopen10g021960, Sopen10g021980, Sopen10g022000, Sopen10g022010, Sopen10g022050, Sopen10g022060,
Sopen10g022120, Sopen10g022130, Sopen10g022160, Sopen10g022330, Sopen10g022390, Sopen10g022400, Sopen10g022430, Sopen10g022450, Sopen10g022460, Sopen10g022490, Sopen10g022620, Sopen10g022630, Sopen10g022700, Sopen10g022720, Sopen10g022780, Sopen10g022800, Sopen10g022830, Sopen10g022840, Sopen10g022850, Sopen10g022860, Sopen10g022870, Sopen10g022900, Sopen10g022930, Sopen10g022940, Sopen10g023010,
Sopen10g023020, Sopen10g023070, Sopen10g023140, Sopen10g023180, Sopen10g023290, Sopen10g023300, Sopen10g023370, Sopen10g023390, Sopen10g023410, Sopen10g023490, Sopen10g023550, Sopen10g023570, Sopen10g023620, Sopen10g023630, Sopen10g023680, Sopen10g023690, Sopen10g023750, Sopen10g023760, Sopen10g023860, Sopen10g023880, Sopen10g023900, Sopen10g023910, Sopen10g023920, Sopen10g023990, Sopen10g024030,
Sopen10g024050, Sopen10g024060, Sopen10g024070, Sopen10g024110, Sopen10g024120, Sopen10g024130, Sopen10g024260, Sopen10g024300, Sopen10g024350, Sopen10g024370, Sopen10g024470, Sopen10g024490, Sopen10g024510, Sopen10g024600, Sopen10g024700, Sopen10g024760, Sopen10g024780, Sopen10g024800, Sopen10g024810, Sopen10g024900, Sopen10g024920, Sopen10g024980, Sopen10g025040, Sopen10g025050, Sopen10g025080,
Sopen10g025090, Sopen10g025100, Sopen10g025170, Sopen10g025180, Sopen10g025220, Sopen10g025240, Sopen10g025250, Sopen10g025270, Sopen10g025290, Sopen10g025300, Sopen10g025330, Sopen10g025340, Sopen10g025350, Sopen10g025380, Sopen10g025390, Sopen10g025480, Sopen10g025490, Sopen10g025560, Sopen10g025610, Sopen10g025620, Sopen10g025810, Sopen10g025920, Sopen10g025930, Sopen10g026030, Sopen10g026070

Regulon: Sopen01g037760 targets
